# Photosynthesis > photophosphorylation > linear electron flow > ferredoxin-NADP reductase (FNR) activity > FNR membrane-tethering > TROL protein

Organism: Arabidopsis thaliana
Source: MapMan bin assignment (Mercator4 X4, Ensembl Plants 39)

Genes assigned to this bin (1):
- TROL (thylakoid rhodanese-like protein)

Identifier: 1.1.5.2.2.1
Parent bin: Photosynthesis > photophosphorylation > linear electron flow > ferredoxin-NADP reductase (FNR) activity > FNR membrane-tethering
